IMP biosynthesis via de novo pathway in Saccharomyces kudriavzevii IFO 1802

Class: Purine metabolism. Proteins placed by automatic annotation (unreviewed entries).

Sub-pathway: 5-amino-1-(5-phospho-D-ribosyl)imidazole-4-carboxylate from 5-amino-1-(5-phospho-D-ribosyl)imidazole (carboxylase route)
Step 1 of 1: phosphoribosylaminoimidazole carboxylase (EC 4.1.1.21). Genes: YOR128C (SKUD_194106, J4TS75)
  5-amino-1-(5-phospho-D-ribosyl)imidazole-4-carboxylate + H(+) = 5-amino-1-(5-phospho-beta-D-ribosyl)imidazole + CO2 [RHEA:10792]

Sub-pathway: IMP from 5-formamido-1-(5-phospho-D-ribosyl)imidazole-4-carboxamide
Step 1 of 1: IMP cyclohydrolase (EC 3.5.4.10); phosphoribosylaminoimidazolecarboxamide formyltransferase (EC 2.1.2.3). Genes: YMR120C (SKUD_204405, J5PTF9), YLR028C (SKUD_168404, J5S1A6)
  IMP + H2O = 5-formamido-1-(5-phospho-D-ribosyl)imidazole-4-carboxamide [RHEA:18445]
  (6R)-10-formyltetrahydrofolate + 5-amino-1-(5-phospho-beta-D-ribosyl)imidazole-4-carboxamide = 5-formamido-1-(5-phospho-D-ribosyl)imidazole-4-carboxamide + (6S)-5,6,7,8-tetrahydrofolate [RHEA:22192]

Not placed at a step:
Other members. Genes: YAR015W (SKUD_060401, J5Q1P4)
